Organism: Hericium alpestre. Proteins placed by automatic annotation (unreviewed entries).

Member: glycine hydroxymethyltransferase (EC 2.1.2.1). Genes: EWM64_g6380 (A0A4Y9ZS69)
  (6R)-5,10-methylene-5,6,7,8-tetrahydrofolate + glycine + H2O = (6S)-5,6,7,8-tetrahydrofolate + L-serine [RHEA:15481]
Member: formate--tetrahydrofolate ligase (EC 6.3.4.3). Genes: EWM64_g3178 (A0A4Z0A4L8)
  (6S)-5,6,7,8-tetrahydrofolate + formate + ATP = (6R)-10-formyltetrahydrofolate + ADP + phosphate [RHEA:20221]
Other members. Genes: EWM64_g4193 (A0A4Z0A070), EWM64_g1450 (A0A4Z0A745)

Pathway: tetrahydrofolate interconversion (one-carbon metabolism) in Hericium alpestre.
